Organism: Corynebacterium qintianiae. Proteins placed by automatic annotation (unreviewed entries).

Other members. Genes: treZ (G7Y29_07150, A0A7T0KLY0)

Pathway: trehalose biosynthesis (glycan biosynthesis) in Corynebacterium qintianiae.
